ZNF160: predicted functional interactions
Reactome functional interaction network. Organism: Homo sapiens.

ZNF160 has a predicted functional interaction (classifier score) with ADNP2 (0.90), ASXL3 (0.90), GLI4 (0.89), MBTD1 (0.89), SCRT1 (0.89), THAP11 (0.88), VEZF1 (0.89), ZBTB21 (0.89), ZBTB38 (0.89), ZFP37 (0.89), ZFP42 (0.89), ZFP62 (0.91), ZFP92 (0.91), ZIM3 (0.89), ZKSCAN8 (0.93), ZNF101 (0.89), ZNF132 (0.89), ZNF14 (0.91), ZNF142 (0.89), ZNF169 (0.89), ZNF211 (0.90), ZNF235 (0.91), ZNF248 (0.93), ZNF28 (0.91), ZNF320 (0.91), ZNF324 (0.90), ZNF33A (0.93), ZNF347 (0.89), ZNF382 (0.93), ZNF383 (0.89), ZNF417 (0.89), ZNF418 (0.88), ZNF433 (0.91), ZNF44 (0.89), ZNF441 (0.88), ZNF442 (0.89), ZNF443 (0.88), ZNF468 (0.89), ZNF473 (0.94), ZNF48 (0.89), ZNF480 (0.90), ZNF484 (0.93), ZNF486 (0.89), ZNF502 (0.89), ZNF506 (0.89), ZNF516 (0.89), ZNF517 (0.89), ZNF528 (0.88), ZNF534 (0.89), ZNF543 (0.88), ZNF549 (0.89), ZNF554 (0.89), ZNF563 (0.89), ZNF566 (0.89), ZNF57 (0.89), ZNF583 (0.89), ZNF584 (0.89), ZNF585A (0.93), ZNF585B (0.89), ZNF587 (0.89), ZNF607 (0.89), ZNF611 (0.92), ZNF614 (0.88), ZNF615 (0.89), ZNF625 (0.89), ZNF627 (0.89), ZNF644 (0.91), ZNF654 (0.89), ZNF667 (0.90), ZNF668 (0.94), ZNF670 (0.89), ZNF672 (0.91), ZNF681 (0.89), ZNF687 (0.89), ZNF696 (0.89), ZNF700 (0.89), ZNF701 (0.90), ZNF709 (0.89), ZNF71 (0.93), ZNF710 (0.89), ZNF761 (0.91), ZNF765 (0.89), ZNF770 (0.89), ZNF774 (0.89), ZNF791 (0.89), ZNF799 (0.88), ZNF8 (0.92), ZNF800 (0.89), ZNF808 (0.94), ZNF81 (0.89), ZNF816 (0.90), ZNF823 (0.89), ZNF844 (0.89), ZNF875 (0.90), ZNF878 (0.89), ZSCAN16 (0.89), ZSCAN4 (0.89).